Organism: Rattus norvegicus (translated from human by orthology)

Regulation collected from pathway and interaction resources:
1. Cux1 represses transcription of [this gene product] [Pavlidis2021; PMID 19635798]

Target: Pcdh10
Identifier: D3ZRX7